Organism: Flavobacterium weaverense. Proteins placed by automatic annotation (unreviewed entries).

Other members. Genes: BC961_0429 (A0A3L9ZZZ9)

Pathway: dimethylallyl diphosphate biosynthesis (isoprenoid biosynthesis) in Flavobacterium weaverense.
